Cobalamine/B12 biosynthesis in Bernardetia litoralis DSM 6794

Genome GCF_000265505.1 (Bacteroidota); 2 of 24 orthologous groups present.

- PduO, Cob(II)alamin adenosyltransferase (COG2096; EC 2.5.1.17): FLELI_RS15870 (WP_014798992.1, 185 aa)
  (1) 2 cob(II)alamin + reduced [electron-transfer flavoprotein] + 2 ATP = 2 adenosylcob(III)alamin + 2 triphosphate + oxidized [electron-transfer flavoprotein] + 3 H(+). (2) 2 cob(II)yrinate a,c diamide + reduced [electron-transfer flavoprotein] + 2 ATP = 2 adenosylcob(III)yrinate a,c-diamide + 2 triphosphate + oxidized [electron-transfer flavoprotein] + 3 H(+)
- CobS, Cobalamin synthase CobS (adenosylcobinamide-GDP ribazoletransferase) (COG0368; EC 2.7.8.26): FLELI_RS13760 (WP_014798597.1, 276 aa)
  (1) alpha-ribazole + adenosylcob(III)inamide-GDP = adenosylcob(III)alamin + GMP + H(+). (2) alpha-ribazole 5'-phosphate + adenosylcob(III)inamide-GDP = adenosylcob(III)alamin 5'-phosphate + GMP + H(+)
Not found in this genome: CysG (COG0007), CobF (COG2243), CobJ (COG1010), CobM (COG2875), CobK (COG2099), CobL (COG2241), CobL (COG2242), CobH (COG2082), CobB (COG1797), CobN (COG1429), CobT2 (COG4547), BtuR (COG2109), CobQ (COG1492), CbiB (COG1270), CobY (COG2266), CobU (COG2087), CbiK (COG4822), SirB (COG2138), CbiG (COG2073), CbiD (COG1903), CobT (COG2038), CbiZ (COG1865)
